MapMan bin: Cell cycle organisation > mitosis and meiosis > meiotic recombination > meiotic crossover > FANCM-MHF DNA remodeling complex > component MHF2
Species: Coffea canephora
Database: MapMan bin assignment (PLAZA 5.0)
Identifier: 13.3.5.5.4.3
Parent bin: Cell cycle organisation > mitosis and meiosis > meiotic recombination > meiotic crossover > FANCM-MHF DNA remodeling complex

Genes assigned to this bin (1):
- Cc04_g10870
